MapMan bin: misc > short chain dehydrogenase/reductase (SDR)
Species: Physcomitrium patens
Database: MapMan bin assignment (MapMan 3, cosmoss V1.6)
Identifier: 26.22
Parent bin: misc

Genes assigned to this bin (51):
Pp1s100_75V6.1, Pp1s100_87V6.1, Pp1s102_12V6.1, Pp1s120_101V6.1, Pp1s129_87V6.1, Pp1s140_162V6.1, Pp1s140_162V6.2, Pp1s140_162V6.3, Pp1s140_92V6.1, Pp1s162_74V6.1, Pp1s162_74V6.2, Pp1s162_74V6.3, Pp1s169_172V6.1, Pp1s17_43V6.1, Pp1s189_34V6.1, Pp1s189_34V6.2, Pp1s189_34V6.3, Pp1s198_42V6.1, Pp1s199_2V6.1, Pp1s231_7V6.1, Pp1s231_7V6.2, Pp1s231_7V6.3, Pp1s294_44V6.1, Pp1s306_46V6.1, Pp1s30_296V6.1,
Pp1s30_296V6.2, Pp1s30_362V6.1, Pp1s337_5V6.1, Pp1s33_197V6.1, Pp1s33_197V6.2, Pp1s373_37V6.1, Pp1s38_62V6.1, Pp1s392_35V6.1, Pp1s39_72V6.1, Pp1s3_581V6.1, Pp1s3_581V6.2, Pp1s40_188V6.1, Pp1s40_51V6.1, Pp1s46_64V6.1, Pp1s475_14V6.1, Pp1s50_45V6.1, Pp1s50_45V6.2, Pp1s53_232V6.1, Pp1s55_197V6.1, Pp1s58_73V6.1, Pp1s68_8V6.1, Pp1s6_369V6.1, Pp1s88_35V6.1, Pp1s89_24V6.1, Pp1s94_158V6.1,
Pp1s94_158V6.2
